One subsystem of AGORA2 Acetivibrio cellulolyticus CD2, a genome-scale metabolic model of Acetivibrio cellulolyticus CD2, version 2.01: 8 reactions and 12 genes.

1. 4-amino-5-hydroxymethyl-2-methylpyrimidine synthetase
   5-amino-1-(5-phospho-D-ribosyl)imidazole + Water -> 4-Amino-5-hydroxymethyl-2-methylpyrimidine + glycolaldehyde + 0.5 O2 + hydrogenphosphate  (cytosol)
   Genes: ACECE_RS0224795

2. hydroxymethylpyrimidine kinase (ATP), EC 2.7.1.49
   4-Amino-5-hydroxymethyl-2-methylpyrimidine + ATP -> 4-Amino-2-methyl-5-phosphomethylpyrimidine + ADP + proton  (cytosol)
   Genes: ACECE_RS0221455

3. phosphomethylpyrimidine kinase, EC 2.7.4.7
   4-Amino-2-methyl-5-phosphomethylpyrimidine + ATP -> 2-Methyl-4-amino-5-hydroxymethylpyrimidine diphosphate + ADP  (cytosol)
   Genes: ACECE_RS0221455

4. thiamine-phosphate diphosphorylase, EC 2.5.1.3
   2-Methyl-4-amino-5-hydroxymethylpyrimidine diphosphate + 4-Methyl-5-(2-phosphoethyl)-thiazole + proton -> Diphosphate + Thiamin monophosphate  (cytosol)
   Genes: ACECE_RS0224800 or ACECE_RS0221450

5. 4-amino-2-methyl-5-phosphomethylpyrimidine synthetase
   5-amino-1-(5-phospho-D-ribosyl)imidazole + Water + Nicotinamide adenine dinucleotide -> 4-Amino-2-methyl-5-phosphomethylpyrimidine + 2 Formate + 3 proton + Nicotinamide adenine dinucleotide - reduced  (cytosol)

6. hydroxyethylthiazole kinase, EC 2.7.1.50
   4-Methyl-5-(2-hydroxyethyl)-thiazole + ATP -> 4-Methyl-5-(2-phosphoethyl)-thiazole + ADP + proton  (cytosol)
   Genes: ACECE_RS0221445

7. thiazole phosphate synthesis
   ATP + L-cysteine + 1-deoxy-D-xylulose 5-phosphate + L-tyrosine -> 4-Hydroxy-benzyl alcohol + 4-Methyl-5-(2-phosphoethyl)-thiazole + L-alanine + AMP + Carbon dioxide + Water + proton + Diphosphate  (cytosol)
   Genes: unknown genes and (ACECE_RS0217375 or ACECE_RS0217945 or ACECE_RS0219145 or ACECE_RS0203245) and unknown gene and ACECE_RS0224805 and ACECE_RS0224815

8. Thiamin Pyrophosphokinase (Ec 2.7.6.2)
   ATP + Thiamin -> AMP + proton + Thiamine diphosphate  (cytosol)
   Genes: ACECE_RS0224885

Subsystem: Thiamine metabolism